# Protein homeostasis > ubiquitin-proteasome system > ubiquitin-fold protein conjugation > Cullin-based ubiquitylation complexes > CUL4-DDB1 E3 ubiquitin ligase complexes > substrate adaptor activities > substrate adaptor (ASG2)

Organism: Oryza sativa ssp. japonica
Source: MapMan bin assignment (PLAZA 5.0)

Genes assigned to this bin (1):
- LOC4331878 (protein ALTERED SEED GERMINATION 2)

Identifier: 19.2.2.8.3.4.3
Parent bin: Protein homeostasis > ubiquitin-proteasome system > ubiquitin-fold protein conjugation > Cullin-based ubiquitylation complexes > CUL4-DDB1 E3 ubiquitin ligase complexes > substrate adaptor activities
